L-methionine biosynthesis via salvage pathway in Streptococcus intermedius B196

Class: Amino-acid biosynthesis. Proteins placed by automatic annotation (unreviewed entries).

Sub-pathway: S-methyl-5-thio-alpha-D-ribose 1-phosphate from S-methyl-5'-thioadenosine (hydrolase route)
Step 1 of 2: adenosylhomocysteine nucleosidase (EC 3.2.2.9). Genes: pfs (SIR_1172, T1ZF30)
  5'-deoxyadenosine + H2O = 5-deoxy-D-ribose + adenine [RHEA:29859]
